23S rRNA modification in Labilithrix luteola DSM 27648

Genome GCF_001263205.1 (Myxococcota); 5 of 12 orthologous groups present.

- RlmE, 23S rRNA U2552 (ribose-2'-O)-methylase RlmE/FtsJ (COG0293; EC 2.1.1.166): AKJ09_RS24160 (WP_146649585.1, 201 aa)
  uridine(2552) in 23S rRNA + S-adenosyl-L-methionine = 2'-O-methyluridine(2552) in 23S rRNA + S-adenosyl-L-homocysteine + H(+)
- RlmK, 23S rRNA G2069 N7-methylase RlmK or C1962 C5-methylase RlmI (COG1092; EC 2.1.1.264): AKJ09_RS05680 (WP_240488400.1, 404 aa), AKJ09_RS38090 (WP_169928195.1, 408 aa), AKJ09_RS42735 (WP_146653601.1, 602 aa)
  guanosine(2069) in 23S rRNA + S-adenosyl-L-methionine = N(2)-methylguanosine(2069) in 23S rRNA + S-adenosyl-L-homocysteine + H(+)
- RlmN, 23S rRNA A2503 and tRNA A37 adenine C2-methylase RlmN (COG0820; EC 2.1.1.192): AKJ09_RS07680 (WP_146646535.1, 376 aa), AKJ09_RS38275 (WP_146652783.1, 396 aa), AKJ09_RS42880 (WP_146653629.1, 355 aa)
  (1) adenosine(2503) in 23S rRNA + 2 reduced [2Fe-2S]-[ferredoxin] + 2 S-adenosyl-L-methionine = 2-methyladenosine(2503) in 23S rRNA + 5'-deoxyadenosine + L-methionine + 2 oxidized [2Fe-2S]-[ferredoxin] + S-adenosyl-L-homocysteine. (2) adenosine(37) in tRNA + 2 reduced [2Fe-2S]-[ferredoxin] + 2 S-adenosyl-L-methionine = 2-methyladenosine(37) in tRNA + 5'-deoxyadenosine + L-methionine + 2 oxidized [2Fe-2S]-[ferredoxin] + S-adenosyl-L-homocysteine
- RlhA, 23S rRNA C2501 and tRNA U34 5'-hydroxylation protein RlhA/YrrN/YrrO (COG0826): AKJ09_RS15165 (WP_240488485.1, 837 aa)
- RluA, 23S rRNA- or tRNA-specific pseudouridine synthase RluA (COG0564; EC 5.4.99.28;EC 5.4.99.29): AKJ09_RS05625 (WP_146646149.1, 310 aa), AKJ09_RS11690 (WP_169927463.1, 308 aa), AKJ09_RS25340 (WP_146649991.1, 230 aa), AKJ09_RS38360 (WP_240488749.1, 335 aa), AKJ09_RS42735 (WP_146653601.1, 602 aa), AKJ09_RS44340 (WP_169928370.1, 355 aa), AKJ09_RS46430 (WP_146654287.1, 709 aa), AKJ09_RS49655 (WP_169928617.1, 333 aa)
  uridine(32) in tRNA = pseudouridine(32) in tRNA; uridine(746) in 23S rRNA = pseudouridine(746) in 23S rRNA
Not found in this genome: RlmF (COG3129), RlmH (COG1576), RlmJ (COG2961), RlmL (COG0116), RlmM (COG2933), MrnC (COG1939), YhaM (COG3481)
